Ligand: Pag.A01G002435.1.v3.1
Organism: Populus alba x Populus glandulosa

Receptors in cell-cell communication lists:
- Pag.B10G002208.1.v3.1: listed by PlantPhoneDB; from orthologs